Organism: Daucus carota
Source: MapMan bin assignment (PLAZA 5.0)

Genes assigned to this bin (2):
- DCAR_012802
- DCAR_025494

MapMan bin: Chromatin organisation > post-translational histone modification > histone deacetylation > HD1 histone deacetylase family > class-I histone deacetylase activities > HDA9-PWR deacetylation complex > component HOS15
Identifier: 12.3.2.1.1.1.3
Parent bin: Chromatin organisation > post-translational histone modification > histone deacetylation > HD1 histone deacetylase family > class-I histone deacetylase activities > HDA9-PWR deacetylation complex
